Organism: Fragaria vesca
Source: PlantRegMap (part 2 of 3)
Method: promoter scan with the factor's binding motif, no further support

Genes with the motif in their promoter, continued:
gene12056-v1.0-hybrid, gene12064-v1.0-hybrid, gene12069-v1.0-hybrid, gene12071-v1.0-hybrid, gene12089-v1.0-hybrid, gene12096-v1.0-hybrid, gene12120-v1.0-hybrid, gene12139-v1.0-hybrid, gene12140-v1.0-hybrid, gene12143-v1.0-hybrid, gene12146-v1.0-hybrid, gene12163-v1.0-hybrid, gene12167-v1.0-hybrid, gene12169-v1.0-hybrid, gene12181-v1.0-hybrid, gene12185-v1.0-hybrid, gene12186-v1.0-hybrid, gene12202-v1.0-hybrid, gene12204-v1.0-hybrid, gene12205-v1.0-hybrid, gene12211-v1.0-hybrid, gene12212-v1.0-hybrid, gene12239-v1.0-hybrid, gene12255-v1.0-hybrid, gene12260-v1.0-hybrid,
gene12272-v1.0-hybrid, gene12284-v1.0-hybrid, gene12285-v1.0-hybrid, gene12286-v1.0-hybrid, gene12296-v1.0-hybrid, gene12317-v1.0-hybrid, gene12319-v1.0-hybrid, gene12321-v1.0-hybrid, gene12329-v1.0-hybrid, gene12334-v1.0-hybrid, gene12341-v1.0-hybrid, gene12342-v1.0-hybrid, gene12343-v1.0-hybrid, gene12344-v1.0-hybrid, gene12351-v1.0-hybrid, gene12359-v1.0-hybrid, gene12360-v1.0-hybrid, gene12364-v1.0-hybrid, gene12365-v1.0-hybrid, gene12371-v1.0-hybrid, gene12374-v1.0-hybrid, gene12375-v1.0-hybrid, gene12387-v1.0-hybrid, gene12392-v1.0-hybrid, gene12404-v1.0-hybrid,
gene12411-v1.0-hybrid, gene12427-v1.0-hybrid, gene12438-v1.0-hybrid, gene12455-v1.0-hybrid, gene12488-v1.0-hybrid, gene12507-v1.0-hybrid, gene12517-v1.0-hybrid, gene12525-v1.0-hybrid, gene12540-v1.0-hybrid, gene12563-v1.0-hybrid, gene12597-v1.0-hybrid, gene12619-v1.0-hybrid, gene12623-v1.0-hybrid, gene12630-v1.0-hybrid, gene12643-v1.0-hybrid, gene12648-v1.0-hybrid, gene12678-v1.0-hybrid, gene12685-v1.0-hybrid, gene12689-v1.0-hybrid, gene12699-v1.0-hybrid, gene12701-v1.0-hybrid, gene12705-v1.0-hybrid, gene12716-v1.0-hybrid, gene12720-v1.0-hybrid, gene12723-v1.0-hybrid,
gene12728-v1.0-hybrid, gene12735-v1.0-hybrid, gene12741-v1.0-hybrid, gene12742-v1.0-hybrid, gene12744-v1.0-hybrid, gene12763-v1.0-hybrid, gene12764-v1.0-hybrid, gene12767-v1.0-hybrid, gene12768-v1.0-hybrid, gene12776-v1.0-hybrid, gene12801-v1.0-hybrid, gene12803-v1.0-hybrid, gene12829-v1.0-hybrid, gene12838-v1.0-hybrid, gene12861-v1.0-hybrid, gene12863-v1.0-hybrid, gene12867-v1.0-hybrid, gene12874-v1.0-hybrid, gene12880-v1.0-hybrid, gene12923-v1.0-hybrid, gene12932-v1.0-hybrid, gene12935-v1.0-hybrid, gene12944-v1.0-hybrid, gene12950-v1.0-hybrid, gene12974-v1.0-hybrid,
gene12980-v1.0-hybrid, gene12993-v1.0-hybrid, gene13002-v1.0-hybrid, gene13010-v1.0-hybrid, gene13016-v1.0-hybrid, gene13017-v1.0-hybrid, gene13022-v1.0-hybrid, gene13023-v1.0-hybrid, gene13031-v1.0-hybrid, gene13037-v1.0-hybrid, gene13044-v1.0-hybrid, gene13047-v1.0-hybrid, gene13059-v1.0-hybrid, gene13064-v1.0-hybrid, gene13082-v1.0-hybrid, gene13101-v1.0-hybrid, gene13109-v1.0-hybrid, gene13120-v1.0-hybrid, gene13142-v1.0-hybrid, gene13157-v1.0-hybrid, gene13165-v1.0-hybrid, gene13173-v1.0-hybrid, gene13175-v1.0-hybrid, gene13180-v1.0-hybrid, gene13197-v1.0-hybrid,
gene13200-v1.0-hybrid, gene13256-v1.0-hybrid, gene13257-v1.0-hybrid, gene13271-v1.0-hybrid, gene13280-v1.0-hybrid, gene13284-v1.0-hybrid, gene13302-v1.0-hybrid, gene13306-v1.0-hybrid, gene13318-v1.0-hybrid, gene13327-v1.0-hybrid, gene13332-v1.0-hybrid, gene13333-v1.0-hybrid, gene13336-v1.0-hybrid, gene13341-v1.0-hybrid, gene13351-v1.0-hybrid, gene13358-v1.0-hybrid, gene13371-v1.0-hybrid, gene13385-v1.0-hybrid, gene13394-v1.0-hybrid, gene13404-v1.0-hybrid, gene13411-v1.0-hybrid, gene13421-v1.0-hybrid, gene13432-v1.0-hybrid, gene13444-v1.0-hybrid, gene13454-v1.0-hybrid,
gene13471-v1.0-hybrid, gene13476-v1.0-hybrid, gene13497-v1.0-hybrid, gene13519-v1.0-hybrid, gene13520-v1.0-hybrid, gene13528-v1.0-hybrid, gene13531-v1.0-hybrid, gene13534-v1.0-hybrid, gene13536-v1.0-hybrid, gene13538-v1.0-hybrid, gene13539-v1.0-hybrid, gene13543-v1.0-hybrid, gene13546-v1.0-hybrid, gene13547-v1.0-hybrid, gene13548-v1.0-hybrid, gene13552-v1.0-hybrid, gene13575-v1.0-hybrid, gene13576-v1.0-hybrid, gene13588-v1.0-hybrid, gene13593-v1.0-hybrid, gene13606-v1.0-hybrid, gene13609-v1.0-hybrid, gene13610-v1.0-hybrid, gene13622-v1.0-hybrid, gene13636-v1.0-hybrid,
gene13640-v1.0-hybrid, gene13661-v1.0-hybrid, gene13674-v1.0-hybrid, gene13675-v1.0-hybrid, gene13676-v1.0-hybrid, gene13680-v1.0-hybrid, gene13730-v1.0-hybrid, gene13734-v1.0-hybrid, gene13739-v1.0-hybrid, gene13746-v1.0-hybrid, gene13755-v1.0-hybrid, gene13761-v1.0-hybrid, gene13762-v1.0-hybrid, gene13763-v1.0-hybrid, gene13776-v1.0-hybrid, gene13778-v1.0-hybrid, gene13787-v1.0-hybrid, gene13789-v1.0-hybrid, gene13831-v1.0-hybrid, gene13834-v1.0-hybrid, gene13836-v1.0-hybrid, gene13849-v1.0-hybrid, gene13862-v1.0-hybrid, gene13872-v1.0-hybrid, gene13873-v1.0-hybrid,
gene13877-v1.0-hybrid, gene13883-v1.0-hybrid, gene13900-v1.0-hybrid, gene13901-v1.0-hybrid, gene13920-v1.0-hybrid, gene13924-v1.0-hybrid, gene13939-v1.0-hybrid, gene13942-v1.0-hybrid, gene13952-v1.0-hybrid, gene13963-v1.0-hybrid, gene13972-v1.0-hybrid, gene14005-v1.0-hybrid, gene14006-v1.0-hybrid, gene14022-v1.0-hybrid, gene14023-v1.0-hybrid, gene14026-v1.0-hybrid, gene14027-v1.0-hybrid, gene14029-v1.0-hybrid, gene14032-v1.0-hybrid, gene14040-v1.0-hybrid, gene14042-v1.0-hybrid, gene14059-v1.0-hybrid, gene14060-v1.0-hybrid, gene14085-v1.0-hybrid, gene14126-v1.0-hybrid,
gene14129-v1.0-hybrid, gene14156-v1.0-hybrid, gene14164-v1.0-hybrid, gene14171-v1.0-hybrid, gene14174-v1.0-hybrid, gene14201-v1.0-hybrid, gene14206-v1.0-hybrid, gene14213-v1.0-hybrid, gene14245-v1.0-hybrid, gene14251-v1.0-hybrid, gene14252-v1.0-hybrid, gene14254-v1.0-hybrid, gene14257-v1.0-hybrid, gene14271-v1.0-hybrid, gene14274-v1.0-hybrid, gene14317-v1.0-hybrid, gene14381-v1.0-hybrid, gene14387-v1.0-hybrid, gene14393-v1.0-hybrid, gene14405-v1.0-hybrid, gene14416-v1.0-hybrid, gene14436-v1.0-hybrid, gene14441-v1.0-hybrid, gene14460-v1.0-hybrid, gene14461-v1.0-hybrid,
gene14471-v1.0-hybrid, gene14472-v1.0-hybrid, gene14478-v1.0-hybrid, gene14482-v1.0-hybrid, gene14483-v1.0-hybrid, gene14485-v1.0-hybrid, gene14486-v1.0-hybrid, gene14487-v1.0-hybrid, gene14488-v1.0-hybrid, gene14489-v1.0-hybrid, gene14491-v1.0-hybrid, gene14522-v1.0-hybrid, gene14524-v1.0-hybrid, gene14555-v1.0-hybrid, gene14591-v1.0-hybrid, gene14616-v1.0-hybrid, gene14638-v1.0-hybrid, gene14665-v1.0-hybrid, gene14672-v1.0-hybrid, gene14707-v1.0-hybrid, gene14721-v1.0-hybrid, gene14728-v1.0-hybrid, gene14729-v1.0-hybrid, gene14743-v1.0-hybrid, gene14751-v1.0-hybrid,
gene14773-v1.0-hybrid, gene14785-v1.0-hybrid, gene14788-v1.0-hybrid, gene14792-v1.0-hybrid, gene14794-v1.0-hybrid, gene14801-v1.0-hybrid, gene14840-v1.0-hybrid, gene14842-v1.0-hybrid, gene14856-v1.0-hybrid, gene14874-v1.0-hybrid, gene14887-v1.0-hybrid, gene14894-v1.0-hybrid, gene14895-v1.0-hybrid, gene14896-v1.0-hybrid, gene14907-v1.0-hybrid, gene14920-v1.0-hybrid, gene14933-v1.0-hybrid, gene14941-v1.0-hybrid, gene14953-v1.0-hybrid, gene14956-v1.0-hybrid, gene14961-v1.0-hybrid, gene14974-v1.0-hybrid, gene14984-v1.0-hybrid, gene14985-v1.0-hybrid, gene15009-v1.0-hybrid,
gene15014-v1.0-hybrid, gene15022-v1.0-hybrid, gene15025-v1.0-hybrid, gene15034-v1.0-hybrid, gene15080-v1.0-hybrid, gene15085-v1.0-hybrid, gene15093-v1.0-hybrid, gene15115-v1.0-hybrid, gene15118-v1.0-hybrid, gene15141-v1.0-hybrid, gene15154-v1.0-hybrid, gene15163-v1.0-hybrid, gene15212-v1.0-hybrid, gene15223-v1.0-hybrid, gene15224-v1.0-hybrid, gene15225-v1.0-hybrid, gene15228-v1.0-hybrid, gene15230-v1.0-hybrid, gene15248-v1.0-hybrid, gene15263-v1.0-hybrid, gene15270-v1.0-hybrid, gene15283-v1.0-hybrid, gene15287-v1.0-hybrid, gene15290-v1.0-hybrid, gene15292-v1.0-hybrid,
gene15293-v1.0-hybrid, gene15294-v1.0-hybrid, gene15296-v1.0-hybrid, gene15300-v1.0-hybrid, gene15301-v1.0-hybrid, gene15305-v1.0-hybrid, gene15307-v1.0-hybrid, gene15342-v1.0-hybrid, gene15350-v1.0-hybrid, gene15356-v1.0-hybrid, gene15366-v1.0-hybrid, gene15375-v1.0-hybrid, gene15379-v1.0-hybrid, gene15419-v1.0-hybrid, gene15432-v1.0-hybrid, gene15451-v1.0-hybrid, gene15452-v1.0-hybrid, gene15469-v1.0-hybrid, gene15514-v1.0-hybrid, gene15539-v1.0-hybrid, gene15544-v1.0-hybrid, gene15549-v1.0-hybrid, gene15559-v1.0-hybrid, gene15570-v1.0-hybrid, gene15594-v1.0-hybrid,
gene15596-v1.0-hybrid, gene15607-v1.0-hybrid, gene15628-v1.0-hybrid, gene15660-v1.0-hybrid, gene15670-v1.0-hybrid, gene15677-v1.0-hybrid, gene15681-v1.0-hybrid, gene15691-v1.0-hybrid, gene15711-v1.0-hybrid, gene15718-v1.0-hybrid, gene15724-v1.0-hybrid, gene15736-v1.0-hybrid, gene15739-v1.0-hybrid, gene15745-v1.0-hybrid, gene15746-v1.0-hybrid, gene15751-v1.0-hybrid, gene15752-v1.0-hybrid, gene15753-v1.0-hybrid, gene15759-v1.0-hybrid, gene15761-v1.0-hybrid, gene15771-v1.0-hybrid, gene15774-v1.0-hybrid, gene15797-v1.0-hybrid, gene15798-v1.0-hybrid, gene15816-v1.0-hybrid,
gene15820-v1.0-hybrid, gene15821-v1.0-hybrid, gene15824-v1.0-hybrid, gene15829-v1.0-hybrid, gene15851-v1.0-hybrid, gene15879-v1.0-hybrid, gene15892-v1.0-hybrid, gene15907-v1.0-hybrid, gene15926-v1.0-hybrid, gene15931-v1.0-hybrid, gene15954-v1.0-hybrid, gene15959-v1.0-hybrid, gene15978-v1.0-hybrid, gene15986-v1.0-hybrid, gene15992-v1.0-hybrid, gene15993-v1.0-hybrid, gene15995-v1.0-hybrid, gene16004-v1.0-hybrid, gene16007-v1.0-hybrid, gene16010-v1.0-hybrid, gene16018-v1.0-hybrid, gene16023-v1.0-hybrid, gene16040-v1.0-hybrid, gene16061-v1.0-hybrid, gene16064-v1.0-hybrid,
gene16070-v1.0-hybrid, gene16076-v1.0-hybrid, gene16099-v1.0-hybrid, gene16101-v1.0-hybrid, gene16131-v1.0-hybrid, gene16132-v1.0-hybrid, gene16144-v1.0-hybrid, gene16152-v1.0-hybrid, gene16159-v1.0-hybrid, gene16167-v1.0-hybrid, gene16194-v1.0-hybrid, gene16197-v1.0-hybrid, gene16206-v1.0-hybrid, gene16218-v1.0-hybrid, gene16227-v1.0-hybrid, gene16238-v1.0-hybrid, gene16246-v1.0-hybrid, gene16250-v1.0-hybrid, gene16275-v1.0-hybrid, gene16280-v1.0-hybrid, gene16299-v1.0-hybrid, gene16308-v1.0-hybrid, gene16327-v1.0-hybrid, gene16339-v1.0-hybrid, gene16355-v1.0-hybrid,
gene16358-v1.0-hybrid, gene16361-v1.0-hybrid, gene16378-v1.0-hybrid, gene16381-v1.0-hybrid, gene16390-v1.0-hybrid, gene16408-v1.0-hybrid, gene16413-v1.0-hybrid, gene16414-v1.0-hybrid, gene16416-v1.0-hybrid, gene16431-v1.0-hybrid, gene16435-v1.0-hybrid, gene16453-v1.0-hybrid, gene16461-v1.0-hybrid, gene16465-v1.0-hybrid, gene16466-v1.0-hybrid, gene16483-v1.0-hybrid, gene16487-v1.0-hybrid, gene16494-v1.0-hybrid, gene16500-v1.0-hybrid, gene16502-v1.0-hybrid, gene16504-v1.0-hybrid, gene16506-v1.0-hybrid, gene16508-v1.0-hybrid, gene16509-v1.0-hybrid, gene16570-v1.0-hybrid,
gene16573-v1.0-hybrid, gene16583-v1.0-hybrid, gene16587-v1.0-hybrid, gene16595-v1.0-hybrid, gene16621-v1.0-hybrid, gene16624-v1.0-hybrid, gene16625-v1.0-hybrid, gene16628-v1.0-hybrid, gene16630-v1.0-hybrid, gene16634-v1.0-hybrid, gene16680-v1.0-hybrid, gene16685-v1.0-hybrid, gene16694-v1.0-hybrid, gene16701-v1.0-hybrid, gene16702-v1.0-hybrid, gene16717-v1.0-hybrid, gene16718-v1.0-hybrid, gene16762-v1.0-hybrid, gene16786-v1.0-hybrid, gene16794-v1.0-hybrid, gene16797-v1.0-hybrid, gene16805-v1.0-hybrid, gene16816-v1.0-hybrid, gene16817-v1.0-hybrid, gene16819-v1.0-hybrid,
gene16820-v1.0-hybrid, gene16823-v1.0-hybrid, gene16834-v1.0-hybrid, gene16837-v1.0-hybrid, gene16848-v1.0-hybrid, gene16851-v1.0-hybrid, gene16859-v1.0-hybrid, gene16877-v1.0-hybrid, gene16883-v1.0-hybrid, gene16885-v1.0-hybrid, gene16887-v1.0-hybrid, gene16888-v1.0-hybrid, gene16902-v1.0-hybrid, gene16905-v1.0-hybrid, gene16919-v1.0-hybrid, gene16923-v1.0-hybrid, gene16924-v1.0-hybrid, gene16926-v1.0-hybrid, gene16934-v1.0-hybrid, gene16945-v1.0-hybrid, gene16966-v1.0-hybrid, gene16969-v1.0-hybrid, gene16970-v1.0-hybrid, gene16982-v1.0-hybrid, gene16990-v1.0-hybrid,
gene16996-v1.0-hybrid, gene17011-v1.0-hybrid, gene17027-v1.0-hybrid, gene17028-v1.0-hybrid, gene17038-v1.0-hybrid, gene17039-v1.0-hybrid, gene17041-v1.0-hybrid, gene17042-v1.0-hybrid, gene17060-v1.0-hybrid, gene17064-v1.0-hybrid, gene17075-v1.0-hybrid, gene17082-v1.0-hybrid, gene17084-v1.0-hybrid, gene17086-v1.0-hybrid, gene17087-v1.0-hybrid, gene17091-v1.0-hybrid, gene17097-v1.0-hybrid, gene17128-v1.0-hybrid, gene17140-v1.0-hybrid, gene17168-v1.0-hybrid, gene17169-v1.0-hybrid, gene17182-v1.0-hybrid, gene17185-v1.0-hybrid, gene17196-v1.0-hybrid, gene17205-v1.0-hybrid,
gene17214-v1.0-hybrid, gene17221-v1.0-hybrid, gene17280-v1.0-hybrid, gene17285-v1.0-hybrid, gene17293-v1.0-hybrid, gene17306-v1.0-hybrid, gene17308-v1.0-hybrid, gene17309-v1.0-hybrid, gene17313-v1.0-hybrid, gene17327-v1.0-hybrid, gene17366-v1.0-hybrid, gene17368-v1.0-hybrid, gene17377-v1.0-hybrid, gene17383-v1.0-hybrid, gene17388-v1.0-hybrid, gene17392-v1.0-hybrid, gene17407-v1.0-hybrid, gene17434-v1.0-hybrid, gene17437-v1.0-hybrid, gene17443-v1.0-hybrid, gene17453-v1.0-hybrid, gene17460-v1.0-hybrid, gene17474-v1.0-hybrid, gene17477-v1.0-hybrid, gene17498-v1.0-hybrid,
gene17501-v1.0-hybrid, gene17504-v1.0-hybrid, gene17509-v1.0-hybrid, gene17512-v1.0-hybrid, gene17532-v1.0-hybrid, gene17541-v1.0-hybrid, gene17544-v1.0-hybrid, gene17549-v1.0-hybrid, gene17556-v1.0-hybrid, gene17566-v1.0-hybrid, gene17578-v1.0-hybrid, gene17582-v1.0-hybrid, gene17588-v1.0-hybrid, gene17603-v1.0-hybrid, gene17641-v1.0-hybrid, gene17650-v1.0-hybrid, gene17673-v1.0-hybrid, gene17683-v1.0-hybrid, gene17685-v1.0-hybrid, gene17686-v1.0-hybrid, gene17687-v1.0-hybrid, gene17700-v1.0-hybrid, gene17706-v1.0-hybrid, gene17715-v1.0-hybrid, gene17725-v1.0-hybrid,
gene17728-v1.0-hybrid, gene17740-v1.0-hybrid, gene17801-v1.0-hybrid, gene17802-v1.0-hybrid, gene17841-v1.0-hybrid, gene17843-v1.0-hybrid, gene17861-v1.0-hybrid, gene17862-v1.0-hybrid, gene17863-v1.0-hybrid, gene17871-v1.0-hybrid, gene17899-v1.0-hybrid, gene17930-v1.0-hybrid, gene17948-v1.0-hybrid, gene17950-v1.0-hybrid, gene17957-v1.0-hybrid, gene17960-v1.0-hybrid, gene17976-v1.0-hybrid, gene17981-v1.0-hybrid, gene17983-v1.0-hybrid, gene17989-v1.0-hybrid, gene17997-v1.0-hybrid, gene17998-v1.0-hybrid, gene18005-v1.0-hybrid, gene18009-v1.0-hybrid, gene18015-v1.0-hybrid,
gene18031-v1.0-hybrid, gene18035-v1.0-hybrid, gene18036-v1.0-hybrid, gene18044-v1.0-hybrid, gene18060-v1.0-hybrid, gene18062-v1.0-hybrid, gene18064-v1.0-hybrid, gene18071-v1.0-hybrid, gene18080-v1.0-hybrid, gene18081-v1.0-hybrid, gene18154-v1.0-hybrid, gene18155-v1.0-hybrid, gene18157-v1.0-hybrid, gene18168-v1.0-hybrid, gene18182-v1.0-hybrid, gene18185-v1.0-hybrid, gene18189-v1.0-hybrid, gene18190-v1.0-hybrid, gene18202-v1.0-hybrid, gene18207-v1.0-hybrid, gene18220-v1.0-hybrid, gene18222-v1.0-hybrid, gene18224-v1.0-hybrid, gene18225-v1.0-hybrid, gene18246-v1.0-hybrid,
gene18251-v1.0-hybrid, gene18252-v1.0-hybrid, gene18264-v1.0-hybrid, gene18265-v1.0-hybrid, gene18280-v1.0-hybrid, gene18282-v1.0-hybrid, gene18290-v1.0-hybrid, gene18302-v1.0-hybrid, gene18309-v1.0-hybrid, gene18312-v1.0-hybrid, gene18315-v1.0-hybrid, gene18324-v1.0-hybrid, gene18332-v1.0-hybrid, gene18342-v1.0-hybrid, gene18350-v1.0-hybrid, gene18360-v1.0-hybrid, gene18365-v1.0-hybrid, gene18379-v1.0-hybrid, gene18404-v1.0-hybrid, gene18420-v1.0-hybrid, gene18422-v1.0-hybrid, gene18430-v1.0-hybrid, gene18450-v1.0-hybrid, gene18451-v1.0-hybrid, gene18454-v1.0-hybrid,
gene18460-v1.0-hybrid, gene18462-v1.0-hybrid, gene18473-v1.0-hybrid, gene18495-v1.0-hybrid, gene18503-v1.0-hybrid, gene18505-v1.0-hybrid, gene18506-v1.0-hybrid, gene18520-v1.0-hybrid, gene18532-v1.0-hybrid, gene18555-v1.0-hybrid, gene18560-v1.0-hybrid, gene18561-v1.0-hybrid, gene18571-v1.0-hybrid, gene18584-v1.0-hybrid, gene18585-v1.0-hybrid, gene18594-v1.0-hybrid, gene18615-v1.0-hybrid, gene18616-v1.0-hybrid, gene18617-v1.0-hybrid, gene18630-v1.0-hybrid, gene18665-v1.0-hybrid, gene18698-v1.0-hybrid, gene18710-v1.0-hybrid, gene18715-v1.0-hybrid, gene18733-v1.0-hybrid,
gene18739-v1.0-hybrid, gene18756-v1.0-hybrid, gene18765-v1.0-hybrid, gene18766-v1.0-hybrid, gene18779-v1.0-hybrid, gene18780-v1.0-hybrid, gene18781-v1.0-hybrid, gene18790-v1.0-hybrid, gene18800-v1.0-hybrid, gene18825-v1.0-hybrid, gene18828-v1.0-hybrid, gene18848-v1.0-hybrid, gene18850-v1.0-hybrid, gene18855-v1.0-hybrid, gene18863-v1.0-hybrid, gene18873-v1.0-hybrid, gene18886-v1.0-hybrid, gene18902-v1.0-hybrid, gene18909-v1.0-hybrid, gene18924-v1.0-hybrid, gene18931-v1.0-hybrid, gene18935-v1.0-hybrid, gene18949-v1.0-hybrid, gene18951-v1.0-hybrid, gene18952-v1.0-hybrid,
gene18977-v1.0-hybrid, gene18997-v1.0-hybrid, gene19014-v1.0-hybrid, gene19066-v1.0-hybrid, gene19070-v1.0-hybrid, gene19071-v1.0-hybrid, gene19090-v1.0-hybrid, gene19111-v1.0-hybrid, gene19146-v1.0-hybrid, gene19155-v1.0-hybrid, gene19173-v1.0-hybrid, gene19205-v1.0-hybrid, gene19209-v1.0-hybrid, gene19266-v1.0-hybrid, gene19271-v1.0-hybrid, gene19294-v1.0-hybrid, gene19295-v1.0-hybrid, gene19307-v1.0-hybrid, gene19311-v1.0-hybrid, gene19329-v1.0-hybrid, gene19384-v1.0-hybrid, gene19390-v1.0-hybrid, gene19428-v1.0-hybrid, gene19431-v1.0-hybrid, gene19442-v1.0-hybrid,
gene19452-v1.0-hybrid, gene19457-v1.0-hybrid, gene19473-v1.0-hybrid, gene19475-v1.0-hybrid, gene19488-v1.0-hybrid, gene19508-v1.0-hybrid, gene19509-v1.0-hybrid, gene19519-v1.0-hybrid, gene19527-v1.0-hybrid, gene19547-v1.0-hybrid, gene19548-v1.0-hybrid, gene19571-v1.0-hybrid, gene19574-v1.0-hybrid, gene19575-v1.0-hybrid, gene19584-v1.0-hybrid, gene19585-v1.0-hybrid, gene19591-v1.0-hybrid, gene19598-v1.0-hybrid, gene19603-v1.0-hybrid, gene19607-v1.0-hybrid, gene19610-v1.0-hybrid, gene19619-v1.0-hybrid, gene19628-v1.0-hybrid, gene19642-v1.0-hybrid, gene19657-v1.0-hybrid,
gene19666-v1.0-hybrid, gene19670-v1.0-hybrid, gene19702-v1.0-hybrid, gene19703-v1.0-hybrid, gene19779-v1.0-hybrid, gene19792-v1.0-hybrid, gene19821-v1.0-hybrid, gene19822-v1.0-hybrid, gene19823-v1.0-hybrid, gene19856-v1.0-hybrid, gene19868-v1.0-hybrid, gene19872-v1.0-hybrid, gene19895-v1.0-hybrid, gene19896-v1.0-hybrid, gene19905-v1.0-hybrid, gene19908-v1.0-hybrid, gene19912-v1.0-hybrid, gene19914-v1.0-hybrid, gene19919-v1.0-hybrid, gene19929-v1.0-hybrid, gene19940-v1.0-hybrid, gene19953-v1.0-hybrid, gene19968-v1.0-hybrid, gene19979-v1.0-hybrid, gene19992-v1.0-hybrid,
gene19994-v1.0-hybrid, gene20005-v1.0-hybrid, gene20007-v1.0-hybrid, gene20030-v1.0-hybrid, gene20033-v1.0-hybrid, gene20046-v1.0-hybrid, gene20067-v1.0-hybrid, gene20075-v1.0-hybrid, gene20117-v1.0-hybrid, gene20126-v1.0-hybrid, gene20128-v1.0-hybrid, gene20129-v1.0-hybrid, gene20151-v1.0-hybrid, gene20169-v1.0-hybrid, gene20185-v1.0-hybrid, gene20237-v1.0-hybrid, gene20238-v1.0-hybrid, gene20244-v1.0-hybrid, gene20247-v1.0-hybrid, gene20249-v1.0-hybrid, gene20250-v1.0-hybrid, gene20288-v1.0-hybrid, gene20309-v1.0-hybrid, gene20317-v1.0-hybrid, gene20319-v1.0-hybrid,
gene20324-v1.0-hybrid, gene20325-v1.0-hybrid, gene20330-v1.0-hybrid, gene20342-v1.0-hybrid, gene20348-v1.0-hybrid, gene20352-v1.0-hybrid, gene20371-v1.0-hybrid, gene20378-v1.0-hybrid, gene20383-v1.0-hybrid, gene20402-v1.0-hybrid, gene20406-v1.0-hybrid, gene20413-v1.0-hybrid, gene20419-v1.0-hybrid, gene20421-v1.0-hybrid, gene20424-v1.0-hybrid, gene20435-v1.0-hybrid, gene20443-v1.0-hybrid, gene20457-v1.0-hybrid, gene20458-v1.0-hybrid, gene20481-v1.0-hybrid, gene20509-v1.0-hybrid, gene20513-v1.0-hybrid, gene20516-v1.0-hybrid, gene20524-v1.0-hybrid, gene20538-v1.0-hybrid,
gene20564-v1.0-hybrid, gene20566-v1.0-hybrid, gene20567-v1.0-hybrid, gene20592-v1.0-hybrid, gene20593-v1.0-hybrid, gene20610-v1.0-hybrid, gene20644-v1.0-hybrid, gene20665-v1.0-hybrid, gene20679-v1.0-hybrid, gene20696-v1.0-hybrid, gene20703-v1.0-hybrid, gene20709-v1.0-hybrid, gene20712-v1.0-hybrid, gene20737-v1.0-hybrid, gene20738-v1.0-hybrid, gene20741-v1.0-hybrid, gene20759-v1.0-hybrid, gene20762-v1.0-hybrid, gene20790-v1.0-hybrid, gene20806-v1.0-hybrid, gene20830-v1.0-hybrid, gene20855-v1.0-hybrid, gene20856-v1.0-hybrid, gene20876-v1.0-hybrid, gene20887-v1.0-hybrid,
gene20905-v1.0-hybrid, gene20925-v1.0-hybrid, gene20931-v1.0-hybrid, gene20949-v1.0-hybrid, gene20955-v1.0-hybrid, gene20956-v1.0-hybrid, gene20957-v1.0-hybrid, gene21002-v1.0-hybrid, gene21003-v1.0-hybrid, gene21006-v1.0-hybrid, gene21007-v1.0-hybrid, gene21011-v1.0-hybrid, gene21018-v1.0-hybrid, gene21021-v1.0-hybrid, gene21023-v1.0-hybrid, gene21024-v1.0-hybrid, gene21026-v1.0-hybrid, gene21037-v1.0-hybrid, gene21044-v1.0-hybrid, gene21065-v1.0-hybrid, gene21068-v1.0-hybrid, gene21071-v1.0-hybrid, gene21072-v1.0-hybrid, gene21073-v1.0-hybrid, gene21074-v1.0-hybrid,
gene21097-v1.0-hybrid, gene21120-v1.0-hybrid, gene21138-v1.0-hybrid, gene21139-v1.0-hybrid, gene21200-v1.0-hybrid, gene21211-v1.0-hybrid, gene21212-v1.0-hybrid, gene21214-v1.0-hybrid, gene21218-v1.0-hybrid, gene21225-v1.0-hybrid, gene21240-v1.0-hybrid, gene21252-v1.0-hybrid, gene21255-v1.0-hybrid, gene21256-v1.0-hybrid, gene21260-v1.0-hybrid, gene21266-v1.0-hybrid, gene21269-v1.0-hybrid, gene21270-v1.0-hybrid, gene21280-v1.0-hybrid, gene21282-v1.0-hybrid, gene21294-v1.0-hybrid, gene21305-v1.0-hybrid, gene21308-v1.0-hybrid, gene21310-v1.0-hybrid, gene21313-v1.0-hybrid,
gene21315-v1.0-hybrid, gene21322-v1.0-hybrid, gene21327-v1.0-hybrid, gene21331-v1.0-hybrid, gene21332-v1.0-hybrid, gene21335-v1.0-hybrid, gene21343-v1.0-hybrid, gene21345-v1.0-hybrid, gene21361-v1.0-hybrid, gene21375-v1.0-hybrid, gene21379-v1.0-hybrid, gene21389-v1.0-hybrid, gene21401-v1.0-hybrid, gene21438-v1.0-hybrid, gene21455-v1.0-hybrid, gene21459-v1.0-hybrid, gene21473-v1.0-hybrid, gene21474-v1.0-hybrid, gene21475-v1.0-hybrid, gene21485-v1.0-hybrid, gene21499-v1.0-hybrid, gene21500-v1.0-hybrid, gene21506-v1.0-hybrid, gene21517-v1.0-hybrid, gene21523-v1.0-hybrid,
gene21526-v1.0-hybrid, gene21528-v1.0-hybrid, gene21544-v1.0-hybrid, gene21545-v1.0-hybrid, gene21552-v1.0-hybrid, gene21556-v1.0-hybrid, gene21561-v1.0-hybrid, gene21565-v1.0-hybrid, gene21567-v1.0-hybrid, gene21572-v1.0-hybrid, gene21574-v1.0-hybrid, gene21575-v1.0-hybrid, gene21582-v1.0-hybrid, gene21594-v1.0-hybrid, gene21612-v1.0-hybrid, gene21615-v1.0-hybrid, gene21616-v1.0-hybrid, gene21632-v1.0-hybrid, gene21637-v1.0-hybrid, gene21651-v1.0-hybrid, gene21654-v1.0-hybrid, gene21656-v1.0-hybrid, gene21657-v1.0-hybrid, gene21681-v1.0-hybrid, gene21682-v1.0-hybrid,
gene21691-v1.0-hybrid, gene21715-v1.0-hybrid, gene21716-v1.0-hybrid, gene21732-v1.0-hybrid, gene21737-v1.0-hybrid, gene21758-v1.0-hybrid, gene21767-v1.0-hybrid, gene21768-v1.0-hybrid, gene21803-v1.0-hybrid, gene21808-v1.0-hybrid, gene21815-v1.0-hybrid, gene21819-v1.0-hybrid, gene21833-v1.0-hybrid, gene21837-v1.0-hybrid, gene21849-v1.0-hybrid, gene21850-v1.0-hybrid, gene21856-v1.0-hybrid, gene21919-v1.0-hybrid, gene21922-v1.0-hybrid, gene21930-v1.0-hybrid, gene21937-v1.0-hybrid, gene21942-v1.0-hybrid, gene21975-v1.0-hybrid, gene21978-v1.0-hybrid, gene21979-v1.0-hybrid,
gene21983-v1.0-hybrid, gene21989-v1.0-hybrid, gene22003-v1.0-hybrid, gene22004-v1.0-hybrid, gene22008-v1.0-hybrid, gene22010-v1.0-hybrid, gene22027-v1.0-hybrid, gene22044-v1.0-hybrid, gene22062-v1.0-hybrid, gene22067-v1.0-hybrid, gene22147-v1.0-hybrid, gene22159-v1.0-hybrid, gene22169-v1.0-hybrid, gene22179-v1.0-hybrid, gene22184-v1.0-hybrid, gene22185-v1.0-hybrid, gene22193-v1.0-hybrid, gene22211-v1.0-hybrid, gene22226-v1.0-hybrid, gene22227-v1.0-hybrid, gene22240-v1.0-hybrid, gene22241-v1.0-hybrid, gene22250-v1.0-hybrid, gene22259-v1.0-hybrid, gene22260-v1.0-hybrid,
gene22266-v1.0-hybrid, gene22267-v1.0-hybrid, gene22287-v1.0-hybrid, gene22313-v1.0-hybrid, gene22314-v1.0-hybrid, gene22315-v1.0-hybrid, gene22322-v1.0-hybrid, gene22329-v1.0-hybrid, gene22330-v1.0-hybrid, gene22338-v1.0-hybrid, gene22352-v1.0-hybrid, gene22372-v1.0-hybrid, gene22395-v1.0-hybrid, gene22398-v1.0-hybrid, gene22411-v1.0-hybrid, gene22422-v1.0-hybrid, gene22444-v1.0-hybrid, gene22445-v1.0-hybrid, gene22450-v1.0-hybrid, gene22457-v1.0-hybrid, gene22465-v1.0-hybrid, gene22495-v1.0-hybrid, gene22502-v1.0-hybrid, gene22521-v1.0-hybrid, gene22524-v1.0-hybrid,
gene22526-v1.0-hybrid, gene22540-v1.0-hybrid, gene22555-v1.0-hybrid, gene22566-v1.0-hybrid, gene22575-v1.0-hybrid, gene22585-v1.0-hybrid, gene22617-v1.0-hybrid, gene22625-v1.0-hybrid, gene22632-v1.0-hybrid, gene22635-v1.0-hybrid, gene22668-v1.0-hybrid, gene22669-v1.0-hybrid, gene22676-v1.0-hybrid, gene22679-v1.0-hybrid, gene22696-v1.0-hybrid, gene22708-v1.0-hybrid, gene22720-v1.0-hybrid, gene22727-v1.0-hybrid, gene22729-v1.0-hybrid, gene22747-v1.0-hybrid, gene22786-v1.0-hybrid, gene22791-v1.0-hybrid, gene22818-v1.0-hybrid, gene22819-v1.0-hybrid, gene22822-v1.0-hybrid,
gene22840-v1.0-hybrid, gene22850-v1.0-hybrid, gene22851-v1.0-hybrid, gene22859-v1.0-hybrid, gene22861-v1.0-hybrid, gene22862-v1.0-hybrid, gene22865-v1.0-hybrid, gene22872-v1.0-hybrid, gene22874-v1.0-hybrid, gene22885-v1.0-hybrid, gene22889-v1.0-hybrid, gene22898-v1.0-hybrid, gene22934-v1.0-hybrid, gene22937-v1.0-hybrid, gene22947-v1.0-hybrid, gene22977-v1.0-hybrid, gene23008-v1.0-hybrid, gene23011-v1.0-hybrid, gene23049-v1.0-hybrid, gene23057-v1.0-hybrid, gene23072-v1.0-hybrid, gene23073-v1.0-hybrid, gene23080-v1.0-hybrid, gene23083-v1.0-hybrid, gene23090-v1.0-hybrid,
gene23102-v1.0-hybrid, gene23117-v1.0-hybrid, gene23121-v1.0-hybrid, gene23129-v1.0-hybrid, gene23130-v1.0-hybrid, gene23157-v1.0-hybrid, gene23172-v1.0-hybrid, gene23194-v1.0-hybrid, gene23207-v1.0-hybrid, gene23209-v1.0-hybrid, gene23210-v1.0-hybrid, gene23212-v1.0-hybrid, gene23242-v1.0-hybrid, gene23261-v1.0-hybrid, gene23268-v1.0-hybrid, gene23277-v1.0-hybrid, gene23288-v1.0-hybrid, gene23297-v1.0-hybrid, gene23319-v1.0-hybrid, gene23349-v1.0-hybrid, gene23350-v1.0-hybrid, gene23352-v1.0-hybrid, gene23354-v1.0-hybrid, gene23363-v1.0-hybrid, gene23364-v1.0-hybrid,
gene23404-v1.0-hybrid, gene23423-v1.0-hybrid, gene23447-v1.0-hybrid, gene23450-v1.0-hybrid, gene23451-v1.0-hybrid, gene23464-v1.0-hybrid, gene23466-v1.0-hybrid, gene23467-v1.0-hybrid, gene23469-v1.0-hybrid, gene23490-v1.0-hybrid, gene23494-v1.0-hybrid, gene23499-v1.0-hybrid, gene23505-v1.0-hybrid, gene23518-v1.0-hybrid, gene23529-v1.0-hybrid, gene23561-v1.0-hybrid, gene23562-v1.0-hybrid, gene23563-v1.0-hybrid, gene23579-v1.0-hybrid, gene23581-v1.0-hybrid, gene23586-v1.0-hybrid, gene23587-v1.0-hybrid, gene23592-v1.0-hybrid, gene23596-v1.0-hybrid, gene23597-v1.0-hybrid

Regulon: gene11636-v1.0-hybrid targets
